One subsystem of EMBL GEMs Desulfuromusa kysingii DSM 7343, a genome-scale metabolic model of Desulfuromusa kysingii DSM 7343: 9 reactions and 10 genes.
The model file names no subsystems; reactions are grouped by the subsystem or pathway that their identifiers have in BiGG, VMH, KEGG or MetaCyc, so a group may be only a fragment of its pathway.

reaction | equation | compartment | EC | gene rule | PMID
Citramalate synthase | Acetyl-CoA + H2O + Pyruvate -> CoA + H+ + Citramalate | cytosol | - | WP_092344822.1 | -
Citramalate dehydratase | Citramalate <-> H2O + Citraconate | cytosol | - | WP_092345622.1 and WP_092345624.1 | -
3-methylmalate hydratase | H2O + Citraconate <-> D-erythro-3-Methylmalate | cytosol | 4.2.1.35 | WP_092345622.1 and WP_092345624.1 | -
3-methylmalate dehydrogenase | NAD+ + D-erythro-3-Methylmalate -> H+ + NADH + 2-methyl-3-oxosuccinate | cytosol | 1.1.1 | WP_092345634.1 | -
2-methyl-3-oxosuccinate decarboxylation | H+ + 2-methyl-3-oxosuccinate -> 2-Oxobutanoate + CO2 | cytosol | 4.1.1.3 | none (spontaneous) | -
LL-diaminopimelate aminotransferase | LL-2,6-Diaminoheptanedioate + 2-Oxoglutarate -> L-Glutamate + H+ + H2O + 2,3,4,5-Tetrahydrodipicolinate | cytosol | 2.6.1.83 | WP_092344185.1 | -
Ornithine transacetylase | N2-Acetyl-L-ornithine + L-Glutamate <-> N-Acetyl-L-glutamate + Ornithine | cytosol | 2.3.1.35 | WP_092344169.1 or WP_092348811.1 | -
Phenylacetate-CoA ligase (hydroxyphenylacetate) | ATP + CoA + 4-Hydroxyphenylacetate -> AMP + Diphosphate + 4 Hydroxyphenylacetyl CoA C29H42N7O18P3S | cytosol | 6.2.1.- | WP_092347337.1 or WP_092348448.1 or WP_092348453.1 | -
Phenylacetate-CoA ligase (indoleacetate) | ATP + CoA + Indole 3 acetate -> AMP + Diphosphate + S-2-(indol-3-yl)acetyl-CoA | cytosol | - | WP_092347337.1 or WP_092348448.1 or WP_092348453.1 | -

Subsystem: Amino Acid Metabolism